Prostaglandin biosynthesis in Rhinolophus ferrumequinum

Class: Lipid metabolism. Proteins placed by automatic annotation (unreviewed entries).

Member: prostaglandin-E synthase (EC 5.3.99.3). Genes: PTGES3 (A0A671EQX3)
  prostaglandin H2 = prostaglandin E2 [RHEA:12893]
Member: prostaglandin-E synthase (EC 5.3.99.3). Genes: PTGES2 (A0A671FNJ0)
  prostaglandin H2 = prostaglandin E2 [RHEA:12893]
  prostaglandin H2 = (12S)-hydroxy-(5Z,8E,10E)-heptadecatrienoate + malonaldehyde [RHEA:48644]
Member: prostaglandin-endoperoxide synthase (EC 1.14.99.1). Genes: PTGS1 (A0A671FWL4)
  (5Z,8Z,11Z,14Z)-eicosatetraenoate + AH2 + 2 O2 = prostaglandin H2 + A + H2O [RHEA:23728]
  (9Z,12Z)-octadecadienoate + AH2 + O2 = (13S)-hydroxy-(9Z,11E)-octadecadienoate + A + H2O [RHEA:75451]
  (9Z,12Z)-octadecadienoate + AH2 + O2 = (13R)-hydroxy-(9Z,11E)-octadecadienoate + A + H2O [RHEA:75455]
  (9Z,12Z)-octadecadienoate + AH2 + O2 = (9S)-hydroxy-(10E,12Z)-octadecadienoate + A + H2O [RHEA:75459]
  (9Z,12Z)-octadecadienoate + AH2 + O2 = (9R)-hydroxy-(10E,12Z)-octadecadienoate + A + H2O [RHEA:75447]
  prostaglandin G2 + AH2 = prostaglandin H2 + A + H2O [RHEA:42600]
  (5Z,8Z,11Z,14Z)-eicosatetraenoate + 2 O2 = prostaglandin G2 [RHEA:42596]
Member: prostaglandin-endoperoxide synthase (EC 1.14.99.1). Genes: PTGS2 (A0A671FBA3)
  (5Z,8Z,11Z,14Z)-eicosatetraenoate + AH2 + 2 O2 = prostaglandin H2 + A + H2O [RHEA:23728]
  (9Z,12Z)-octadecadienoate + AH2 + O2 = (9S)-hydroxy-(10E,12Z)-octadecadienoate + A + H2O [RHEA:75459]
  (9Z,12Z)-octadecadienoate + AH2 + O2 = (13S)-hydroxy-(9Z,11E)-octadecadienoate + A + H2O [RHEA:75451]
  (9Z,12Z)-octadecadienoate + AH2 + O2 = (13R)-hydroxy-(9Z,11E)-octadecadienoate + A + H2O [RHEA:75455]
  (9Z,12Z)-octadecadienoate + AH2 + O2 = (9R)-hydroxy-(10E,12Z)-octadecadienoate + A + H2O [RHEA:75447]
  prostaglandin G2 + AH2 = prostaglandin H2 + A + H2O [RHEA:42600]
  (5Z,8Z,11Z,14Z)-eicosatetraenoate + 2 O2 = prostaglandin G2 [RHEA:42596]
  2-(5Z,8Z,11Z,14Z)-eicosatetraenoyl-sn-glycero-3-phosphocholine + 2 O2 = 2-(prostaglandin G2)-sn-glycero-3-phosphocholine [RHEA:54212]
  (5Z,8Z,11Z,14Z,17Z)-eicosapentaenoate + AH2 + O2 = (15R)-hydroxy-(5Z,8Z,11Z,13E,17Z)-eicosapentaenoate + A + H2O [RHEA:48840]
  prostaglandin G1 + AH2 = prostaglandin H1 + A + H2O [RHEA:50432]
  (8Z,11Z,14Z)-eicosatrienoate + 2 O2 = prostaglandin G1 [RHEA:50424]
  (15S)-hydroperoxy-(5Z,8Z,11Z,13E)-eicosatetraenoate + AH2 = (15S)-hydroxy-(5Z,8Z,11Z,13E)-eicosatetraenoate + A + H2O [RHEA:48856]
  2-(5Z,8Z,11Z,14Z-eicosatetraenoyl)-glycerol + 2 O2 = 2-glyceryl-prostaglandin G2 [RHEA:45288]
  (5Z,8Z,11Z,14Z,17Z)-eicosapentaenoate + AH2 + O2 = (18R)-hydroxy-(5Z,8Z,11Z,14Z,16E)-eicosapentaenoate + A + H2O [RHEA:48836]
  (7Z,10Z,13Z,16Z,19Z)-docosapentaenoate + AH2 + O2 = 13R-hydroxy-(7Z,10Z,14E,16Z,19Z)-docosapentaenoate + A + H2O [RHEA:48852]
  2-(5Z,8Z,11Z,14Z)-eicosatetraenoyl-sn-glycero-3-phosphocholine + AH2 + O2 = 2-[(15R)-hydroxy-(5Z,8Z,11Z,13E)-eicosatetraenoyl]-sn-glycero-3-phosphocholine + A + H2O [RHEA:53680]
  2-(5Z,8Z,11Z,14Z)-eicosatetraenoyl-sn-glycero-3-phosphocholine + AH2 + O2 = 2-[(11R)-hydroxy-(5Z,8Z,12E,14Z)-eicosatetraenoyl]-sn-glycero-3-phosphocholine + A + H2O [RHEA:53676]
  (5S)-hydroxy-(6E,8Z,11Z,14Z)-eicosatetraenoate + AH2 + O2 = (5S,11R)-dihydroxy-(6E,8Z,12E,14Z)-eicosatetraenoate + A + H2O [RHEA:48804]
  (5Z,8Z,11Z,14Z,17Z)-eicosapentaenoate + AH2 + O2 = (15S)-hydroxy-(5Z,8Z,11Z,13E,17Z)-eicosapentaenoate + A + H2O [RHEA:50196]
  (5Z,8Z,11Z,14Z)-eicosatetraenoate + AH2 + O2 = (15R)-hydroxy-(5Z,8Z,11Z,13E)-eicosatetraenoate + A + H2O [RHEA:50856]
  (9Z,12Z)-octadecadienoate + AH2 + O2 = 9-hydroxy-(10E,12Z)-octadecadienoate + A + H2O [RHEA:50864]
  (5S)-hydroxy-(6E,8Z,11Z,14Z)-eicosatetraenoate + AH2 + O2 = (5S,15R)-dihydroxy-(6E,8Z,11Z,13E)-eicosatetraenoate + A + H2O [RHEA:48812]
  (5Z,8Z,11Z,14Z)-eicosatetraenoate + AH2 + O2 = (11R)-hydroxy-(5Z,8Z,12E,14Z)-eicosatetraenoate + A + H2O [RHEA:50852]
  (5Z,8Z,11Z,14Z)-eicosatetraenoate + O2 = 11R-hydroperoxy-(5Z,8Z,12E,14Z)-eicosatetraenoate [RHEA:42280]
  2-glyceryl-prostaglandin G2 + AH2 = 2-glyceryl-prostaglandin H2 + A + H2O [RHEA:45292]
  2-(prostaglandin G2)-sn-glycero-3-phosphoethanolamine + AH2 = 2-(prostaglandin H2)-sn-glycero-3-phosphoethanolamine + A + H2O [RHEA:54208]
  2-(prostaglandin G2)-sn-glycero-3-phosphocholine + AH2 = 2-(prostaglandin H2)-sn-glycero-3-phosphocholine + A + H2O [RHEA:54216]
  prostaglandin G3 + AH2 = prostaglandin H3 + A + H2O [RHEA:50448]
  2-(5Z,8Z,11Z,14Z)-eicosatetraenoyl-sn-glycero-3-phosphocholine + AH2 + O2 = 2-[(15S)-hydroxy-(5Z,8Z,11Z,13E)-eicosatetraenoyl]-sn-glycero-3-phosphocholine + A + H2O [RHEA:53684]
  (5S)-hydroxy-(6E,8Z,11Z,14Z)-eicosatetraenoate + AH2 + O2 = (5S,15S)-dihydroxy-(6E,8Z,11Z,13E)-eicosatetraenoate + A + H2O [RHEA:48808]
  (4Z,7Z,10Z,13Z,16Z,19Z)-docosahexaenoate + AH2 + O2 = 17R-hydroxy-(4Z,7Z,10Z,13Z,15E,19Z)-docosahexaenoate + A + H2O [RHEA:48816]
  (5Z,8Z,11Z,14Z,17Z)-eicosapentaenoate + AH2 + O2 = (11R)-hydroxy-(5Z,8Z,12E,14Z,17Z)-eicosapentaenoate + A + H2O [RHEA:50848]
  2-(5Z,8Z,11Z,14Z)-eicosatetraenoyl-sn-glycero-3-phosphoethanolamine + 2 O2 = 2-(prostaglandin G2)-sn-glycero-3-phosphoethanolamine [RHEA:54204]
  (5Z,8Z,11Z,14Z,17Z)-eicosapentaenoate + AH2 + O2 = (18S)-hydroxy-(5Z,8Z,11Z,14Z,16E)-eicosapentaenoate + A + H2O [RHEA:50200]
  (9Z,12Z)-octadecadienoate + AH2 + O2 = 13-hydroxy-(9Z,11E)-octadecadienoate + A + H2O [RHEA:50860]
  (4Z,7Z,10Z,13Z,16Z,19Z)-docosahexaenoate + AH2 + O2 = 13-hydroxy-(4Z,7Z,10Z,14E,16Z,19Z)-docosahexaenoate + A + H2O [RHEA:48820]
  (5Z,8Z,11Z,14Z)-eicosatetraenoate + O2 = (15R)-hydroperoxy-(5Z,8Z,11Z,13E)-eicosatetraenoate [RHEA:42284]
  (5Z,8Z,11Z,14Z,17Z)-eicosapentaenoate + 2 O2 = prostaglandin G3 [RHEA:50444]
Member: prostaglandin-endoperoxide synthase (EC 1.14.99.1). Genes: PTGS1 (A0A671FWH7)
  (9Z,12Z)-octadecadienoate + AH2 + O2 = (9R)-hydroxy-(10E,12Z)-octadecadienoate + A + H2O [RHEA:75447]
  (9Z,12Z)-octadecadienoate + AH2 + O2 = (9S)-hydroxy-(10E,12Z)-octadecadienoate + A + H2O [RHEA:75459]
  (9Z,12Z)-octadecadienoate + AH2 + O2 = (13S)-hydroxy-(9Z,11E)-octadecadienoate + A + H2O [RHEA:75451]
  (9Z,12Z)-octadecadienoate + AH2 + O2 = (13R)-hydroxy-(9Z,11E)-octadecadienoate + A + H2O [RHEA:75455]
  (5Z,8Z,11Z,14Z)-eicosatetraenoate + AH2 + 2 O2 = prostaglandin H2 + A + H2O [RHEA:23728]
  (5Z,8Z,11Z,14Z)-eicosatetraenoate + 2 O2 = prostaglandin G2 [RHEA:42596]
  prostaglandin G2 + AH2 = prostaglandin H2 + A + H2O [RHEA:42600]
